succinyl-CoA:3-oxoacid transferase deficiency pathway
Sus scrofa, Rat Genome Database Pathway Ontology annotations

An acidosis caused by alteration in the ketone bodies metabolic pathway due to defects in the 3-oxoacid CoA transferase 1 enzyme.

Identifier: PW:0002549
Synonyms: ketoacidosis due to SCOT deficiency pathway; SCOT deficiency pathway; succinyl-CoA:acetoacetate transferase deficiency pathway
Parent terms: is a acidosis pathway
Evidence codes: ISO sequence orthology

Genes annotated directly: ISO from SMPDB (5):
- HMGCL (3-hydroxy-3-methylglutaryl-CoA lyase)
- BDH1 (3-hydroxybutyrate dehydrogenase 1)
- ACAT1 (acetyl-CoA acetyltransferase 1)
- HMGCS2 (3-hydroxy-3-methylglutaryl-CoA synthase 2)
- OXCT1 (3-oxoacid CoA-transferase 1)
